FAD biosynthesis in Sporolactobacillus inulinus CASD

Class: Cofactor biosynthesis. Proteins placed by automatic annotation (unreviewed entries).

Sub-pathway: FAD from FMN
Step 1 of 1: FAD synthase (EC 2.7.7.2); riboflavin kinase (EC 2.7.1.26). Genes: SINU_04325 (A0A0U1QQM6)
  FMN + ATP + H(+) = FAD + diphosphate [RHEA:17237]
  riboflavin + ATP = FMN + ADP + H(+) [RHEA:14357]
